Organism: Arabis nemorensis. Proteins placed by automatic annotation (unreviewed entries).

Other members. Genes: ANE_LOCUS13966 (A0A565BPM6), ANE_LOCUS25954 (A0A565CP78)

Pathway: pyridoxal 5'-phosphate salvage (cofactor metabolism) in Arabis nemorensis.
